Purine nucleoside salvage in Geodermatophilus ruber

Class: Purine metabolism. Proteins placed by automatic annotation (unreviewed entries).

Member: purine-nucleoside phosphorylase (EC 2.4.2.1). Genes: SAMN04488085_12241 (A0A1I4LKZ7)
  a purine 2'-deoxy-D-ribonucleoside + phosphate = a purine nucleobase + 2-deoxy-alpha-D-ribose 1-phosphate [RHEA:36431]
